A KEGG organism pathway
Organism: Beijerinckiaceae bacterium RH AL1 (Prokaryotes > Bacteria > Alphaproteobacteria > unclassified Beijerinckiaceae)
The steps and any description are KEGG's general ones. This genome's genes are matched to them by orthology.

## Reactions
3-Oxo-OPC8-CoA => OPC6-CoA. OPC6-CoA + Acetyl-CoA <=> CoA + 3-Oxo-OPC8-CoA (R07891, EC 2.3.1.16). Catalysed by acetyl-CoA acyltransferase: paaE_1 (RHAL1_00572), fadA (RHAL1_00576).
3-Oxo-OPC6-CoA => OPC4-CoA. OPC4-CoA + Acetyl-CoA <=> CoA + 3-Oxo-OPC6-CoA (R07895, EC 2.3.1.16). Catalysed by acetyl-CoA acyltransferase: paaE_1, fadA.
3-Oxo-OPC4-CoA => (+)-7-Isojasmonic acid CoA. (+)-7-Isojasmonic acid CoA + Acetyl-CoA <=> CoA + 3-Oxo-OPC4-CoA (R07899, EC 2.3.1.16). Catalysed by acetyl-CoA acyltransferase: paaE_1, fadA.

Name of this pathway: alpha-Linolenic acid metabolism - Beijerinckiaceae bacterium RH AL1
KEGG pathway bbar00592
Class: Metabolism > Lipid metabolism
